A KEGG organism pathway
Organism: Teredinibacter turnerae (Prokaryotes > Bacteria > other Gammaproteobacteria > Teredinibacter)
Genes are placed on KEGG's reference pathway by orthology. The organism may not use every step.

[Reaction sequence 1 (genes listed for only part of it)]
1. D-Glucose 1-phosphate => UDP-glucose. UTP + D-Glucose 1-phosphate <=> Diphosphate + UDP-glucose (R00289, EC 2.7.7.9). Catalysed by UTP--glucose-1-phosphate uridylyltransferase: galU (TERTU_0949).
2. UDP-glucose => Amylose. Reaction R00292. No gene is listed for this step.
3. From the substrate of step 1: D-Glucose 1-phosphate => ADP-glucose. ATP + D-Glucose 1-phosphate <=> Diphosphate + ADP-glucose (R00948, EC 2.7.7.27). Catalysed by glucose-1-phosphate adenylyltransferase: glgC (TERTU_0939).
4. ADP-glucose => Amylose. ADP-glucose + Amylose <=> ADP + Amylose (R02421, EC 2.4.1.21). Catalysed by starch synthase: glgA (TERTU_0940).
5. Amylose <=> Starch (R02110, EC 2.4.1.18). Catalysed by 1,4-alpha-glucan branching enzyme: glgB (TERTU_0936).

[Reaction sequence 2]
1. Starch => D-Glucose 1-phosphate. Starch + Orthophosphate <=> Amylose + D-Glucose 1-phosphate (R02111, EC 2.4.1.1). Catalysed by glycogen phosphorylase: glgP (TERTU_0938); 4-alpha-glucanotransferase: malQ (TERTU_0935).
2. D-Glucose 1-phosphate <=> D-Glucose 6-phosphate (R08639, EC 5.4.2.2). Catalysed by phosphoglucomutase: pgm (TERTU_3413); phosphomannomutase / phosphoglucomutase: TERTU_0186.

[Further reactions]
  Starch => Maltodextrin. Starch + n H2O <=> (n+1) Maltodextrin (R11261, EC 3.2.1.68). Catalysed by isoamylase: glgX (TERTU_0937).
  D-Glucose => D-Glucose 6-phosphate. ATP + D-Glucose <=> ADP + D-Glucose 6-phosphate (R00299, EC 2.7.1.2). Catalysed by glucokinase: glk (TERTU_2931).
  D-Glucose 6-phosphate <=> D-Fructose 6-phosphate (R00771, EC 5.3.1.9). Catalysed by glucose-6-phosphate isomerase: pgi (TERTU_0957).
  UDP-glucose + D-Glucose 6-phosphate => alpha,alpha'-Trehalose 6-phosphate. UDP-glucose + alpha-D-Glucose 6-phosphate <=> UDP + alpha,alpha'-Trehalose 6-phosphate (R02737, EC 2.4.1.15). Catalysed by trehalose 6-phosphate synthase: TERTU_3606.
  alpha,alpha'-Trehalose 6-phosphate => alpha,alpha-Trehalose. alpha,alpha'-Trehalose 6-phosphate + H2O <=> alpha,alpha-Trehalose + Orthophosphate (R02778, EC 3.1.3.12). Catalysed by trehalose 6-phosphate phosphatase: TERTU_3604.
  Cellulose => Cellobiose. Cellulose + H2O <=> Cellulose + Cellobiose (R02886, EC 3.2.1.91). Catalysed by cellulose 1,4-beta-cellobiosidase: TERTU_2898, celA (TERTU_2895), TERTU_3996.
  Cellobiose => D-Glucose. Cellobiose + H2O <=> 2 D-Glucose (R00306, EC 3.2.1.21). Catalysed by beta-glucosidase: TERTU_2842, TERTU_3210, TERTU_4086, TERTU_3750.
  Cellobiose => D-Glucose 1-phosphate + D-Glucose. Cellobiose + Orthophosphate <=> D-Glucose 1-phosphate + D-Glucose (R00952, EC 2.4.1.20). Catalysed by cellobiose phosphorylase: cbpA (TERTU_2762).
  Cellulose => Cellodextrin. Cellulose + H2O <=> Cellulose + Cellodextrin (R11307, EC 3.2.1.4). Catalysed by endoglucanase: TERTU_0607, TERTU_0645, TERTU_3361, TERTU_0428, TERTU_0427, TERTU_0183, TERTU_4085, TERTU_2893, TERTU_3751, TERTU_3565, TERTU_4345, TERTU_4019, TERTU_0782.
  Cellodextrin => Cellobiose + D-Glucose. Cellodextrin + (n-2) H2O <=> (n-2) D-Glucose + Cellobiose (R02887, EC 3.2.1.21). Catalysed by beta-glucosidase: TERTU_2842, TERTU_3210, TERTU_4086, TERTU_3750.
  Cellodextrin <=> Cellobiose (R11308, EC 3.2.1.4, 3.2.1.91). Catalysed by endoglucanase: TERTU_0607, TERTU_0645, TERTU_3361, TERTU_0428, TERTU_0427, TERTU_0183, TERTU_4085, TERTU_2893, TERTU_3751, TERTU_3565, TERTU_4345, TERTU_4019, TERTU_0782; cellulose 1,4-beta-cellobiosidase: TERTU_2898, celA, TERTU_3996.
  Maltose => D-Glucose + Amylose. Amylose + n D-Glucose <=> n Maltose (R05196, EC 2.4.1.25). Catalysed by 4-alpha-glucanotransferase: malQ.
  D-Fructose => D-Fructose 6-phosphate. ATP + D-Fructose <=> ADP + D-Fructose 6-phosphate (R00760, EC 2.7.1.4). Catalysed by fructokinase: TERTU_2924, TERTU_3342.
  Sucrose <=> D-Fructose + D-Glucose 1-phosphate. Sucrose + Orthophosphate <=> D-Fructose + D-Glucose 1-phosphate (R00803, EC 2.4.1.7). Catalysed by sucrose phosphorylase: scrP (TERTU_3341), TERTU_3167.
  beta-D-Glucoside => D-Glucose. beta-D-Glucoside + H2O <=> D-Glucose + ROH (R03527, EC 3.2.1.21). Catalysed by beta-glucosidase: TERTU_2842, TERTU_3210, TERTU_4086, TERTU_3750.

The pathway described above: Starch and sucrose metabolism - Teredinibacter turnerae
KEGG pathway ttu00500
Class: Metabolism > Carbohydrate metabolism

[Modules complete in this genome]
  Glycogen biosynthesis, glucose-1P => glycogen/starch (M00854)
